Cell wall organisation > pectin > rhamnogalacturonan I > modification and degradation
Solanum tuberosum, MapMan bin assignment (PLAZA 5.0)

Identifier: 21.3.2.2
Parent bin: Cell wall organisation > pectin > rhamnogalacturonan I
Child terms with annotated genes: Cell wall organisation > pectin > rhamnogalacturonan I > modification and degradation > rhamnogalacturonan-I galactose oxidase (RUBY) (5); Cell wall organisation > pectin > rhamnogalacturonan I > modification and degradation > rhamnogalacturonan-I O-acetyltransferase (TBL) (3); Cell wall organisation > pectin > rhamnogalacturonan I > modification and degradation > beta-galactosidase (BGAL) (12); Cell wall organisation > pectin > rhamnogalacturonan I > modification and degradation > alpha-L-arabinofuranosidase activities (9); Cell wall organisation > pectin > rhamnogalacturonan I > modification and degradation > glycosyltransferase (MUCI70) (4)

Cell wall organisation > pectin > rhamnogalacturonan I > modification and degradation > rhamnogalacturonan-I galactose oxidase (RUBY) (5):
LOC102579174 LOC102601101 LOC102601445 LOC102601776 LOC102602111

Cell wall organisation > pectin > rhamnogalacturonan I > modification and degradation > rhamnogalacturonan-I O-acetyltransferase (TBL) (3):
LOC102584626 LOC102598636 LOC102602041

Cell wall organisation > pectin > rhamnogalacturonan I > modification and degradation > beta-galactosidase (BGAL) (12):
LOC102590878 LOC102604796 PGSC0003DMG400004496 LOC102587549 LOC102598773 LOC102589962 LOC102588159 PGSC0003DMG400006191 LOC102603381 LOC102579815 LOC102586985 LOC102595524

Cell wall organisation > pectin > rhamnogalacturonan I > modification and degradation > alpha-L-arabinofuranosidase activities (9):
- LOC102598405 (probable beta-D-xylosidase 7)
- LOC102604870 (probable beta-D-xylosidase 7)
- LOC102606442 (beta-D-xylosidase 1)
- LOC102605205 (probable beta-D-xylosidase 7)
- LOC102584490 (alpha-L-arabinofuranosidase 1-like)
- PGSC0003DMG400029738
- PGSC0003DMG400009487
- LOC102603514 (probable beta-D-xylosidase 2)
- LOC102588393 (probable beta-D-xylosidase 6)

Cell wall organisation > pectin > rhamnogalacturonan I > modification and degradation > glycosyltransferase (MUCI70) (4):
- LOC102582809 (uncharacterized LOC102582809)
- LOC102589017 (uncharacterized LOC102589017)
- LOC102590306 (uncharacterized LOC102590306)
- LOC102601452 (uncharacterized LOC102601452)
